Organism: Rattus norvegicus

Inferred computationally, by protein orthology, from the curated human pathway; names of forms and residue numbers follow that pathway's proteins.

Steps, following the curated links (steps without a link are placed after those that make their inputs):

(1) BAR domain proteins recruit dynamin
Inputs: PI(4,5)P2:p-T156 AP-2:clathrin:ITSNs:EPS15:REPS1:SGIP1:NECAPs:AAK1:CLASP proteins:cargo:F-BAR proteins:BAR domain proteins:ARP2/3 complex:WASL:f-actin:HIP dimers [plasma membrane] + DNM:GTP [cytosol]
Outputs: PI(4,5)P2:p-T156 AP-2:clathrin:ITSNs:EPS15:REPS1:SGIP1:NECAPs:AAK1:CLASP proteins:cargo:F-BAR proteins:BAR domain proteins:ARP2/3 complex:WASL:f-actin:HIP dimers:DNM:GTP [plasma membrane]
Where:
  PI(4,5)P2:p-T156 AP-2:clathrin:ITSNs:EPS15:REPS1:SGIP1:NECAPs:AAK1:CLASP proteins:cargo:F-BAR proteins:BAR domain proteins:ARP2/3 complex:WASL:f-actin:HIP dimers = complex of HIP1R dimer, f-actin, PI(4,5)P2:p-T156 AP-2:clathrin:ITSNs:EPS15:REPS1:SGIP1:NECAPs:AAK1:CLASP proteins:cargo:F-BAR proteins:BAR domain proteins, Ghost homologue of WASL,CTTN, ARP2/3 complex, HIP1 dimer
  HIP1R dimer = complex of 2 HIP1R
  PI(4,5)P2:p-T156 AP-2:clathrin:ITSNs:EPS15:REPS1:SGIP1:NECAPs:AAK1:CLASP proteins:cargo:F-BAR proteins:BAR domain proteins = complex of AMPH:BIN1, FNBP1L dimer, FNBP1 dimer, SH3GLs, PI(4,5)P2:ITSNs:EPS15:REPS1:clathrin:NECAPs:p-T156 AP-2:SGIP1:CLASP proteins:cargo, PACSIN dimers, SNX9,18, TRIP10 dimer
  AMPH:BIN1 = complex of AMPH, BIN1
  FNBP1L dimer = complex of 2 FNBP1L
  FNBP1 dimer = complex of 2 FNBP1
  SH3GLs = any of SH3GL2 dimer, SH3GL1 dimer, SH3GL3 dimer
  SH3GL2 dimer = complex of 2 SH3GL2
  SH3GL1 dimer = complex of 2 SH3GL1
  SH3GL3 dimer = complex of 2 Sh3gl3
  PI(4,5)P2:ITSNs:EPS15:REPS1:clathrin:NECAPs:p-T156 AP-2:SGIP1:CLASP proteins:cargo = complex of CLASP proteins:cargo, Ghost homologue of SGIP1, REPS1, PIP2, ITSNs, 3 p-T156 AP-2 Complex, EPS15, 2 clathrin triskelion, NECAPs, AAK1
  CLASP proteins:cargo = any of AGFG1:VAMP7, AP-2:cargo, ARRB:ARRB-binding GPCRs, DAB2,LDLRAP1:LDLR:LDL, EPS15,EPN1,EPN2:ubiquitinated cargo, LRP2:DAB2, PICALM:VAMP2,3,8, STON2,1:SYT dimers
  AGFG1:VAMP7 = complex of VAMP7, AGFG1
  AP-2:cargo = complex of AP-2 Complex, AP-2 cargo
  AP-2 Complex = complex of AP2B1, AP2M1, Adaptor protein complex 2 (AP-2) large adaptins, AP2S1
  Adaptor protein complex 2 (AP-2) large adaptins = any of AP2A2(1-939) (Ap2a2), AP2A1
  AP-2 cargo = any of AP-2 YXXPhi cargo, AP-2 dileucine-containing cargo
  AP-2 YXXPhi cargo = any of KIAA0319 dimer, holoTF:TFRC dimer, IGF2R, TGOLN2, Slc18a3, M6PR, PolyUb-CFTR (Cftr), IL7R
  KIAA0319 dimer = complex of 2 Kiaa0319
  holoTF:TFRC dimer = complex of 2 holoTF, TFRC dimer
  holoTF = complex of 2 Fe3+, apoTF
  TFRC dimer = complex of 2 TFRC(1-760)
  PolyUb-CFTR (Cftr): with ubiquitinylated lysine
  AP-2 dileucine-containing cargo = any of CD3D, CD3G, VAMP4, CD4, SLC2A8, SCARB2
  ARRB:ARRB-binding GPCRs = complex of ARRB, ARRB-binding GPCRs
  ARRB = any of ARRB1, ARRB2
  ARRB-binding GPCRs = any of CHRM2, WNT5A:FZD4:p-DVL2, p-AVPR2:AVP(20-28), pS-ADRB2:Catecholamine, AGTR1 (Agtr1a), TACR1
  WNT5A:FZD4:p-DVL2 = complex of p-Dvl2, N4GlycoAsn-PalmS-WNT5A:FZD4
  p-Dvl2: with phosphorylated residue
  N4GlycoAsn-PalmS-WNT5A:FZD4 = complex of N4GlycoAsn-PalmS WNT5A(36-380), FZD4
  N4GlycoAsn-PalmS WNT5A(36-380): with N4-glycosyl-L-asparagine, O-palmitoleyl-L-serine at 244
  p-AVPR2:AVP(20-28) = complex of phospho-Avpr2, AVP(20-28)
  phospho-Avpr2: with phosphorylated residue
  pS-ADRB2:Catecholamine = complex of ADR, NAd, phospho-pS-ADRB2 (Adrb2)
  ADR, NAd = any of ADR, NAd
  ADR = (R)-adrenaline(1+)
  NAd = (R)-noradrenaline(1+)
  phospho-pS-ADRB2 (Adrb2): with O-phospho-L-serine
  DAB2,LDLRAP1:LDLR:LDL = complex of LDL:LDLR complex, DAB2,LDLRAP1
  LDL:LDLR complex = complex of LDLR, LDL
  LDL = complex of 1500 cholesterol ester, 670 CHOL, 690 PL, 170 TAGs, APOB(28-4563)
  cholesterol ester = cholesteryl ester
  CHOL = cholesterol
  PL = phospholipid
  TAGs = triglyceride
  DAB2,LDLRAP1 = any of Ldlrap1, DAB2
  EPS15,EPN1,EPN2:ubiquitinated cargo = complex of EPS15,EPN1,EPN2, ubiquitinated cargo
  EPS15,EPN1,EPN2 = any of EPS15, EPN1, EPN2
  ubiquitinated cargo = any of EGF-like ligands:Ub-p-6Y-EGFR:p-Y371-CBL:GRB2:REPS2, EGF-like ligands:p-6Y-EGFR:p-Y371-CBL:GRB2:CIN85:Endophilin:Epsin:EPS15L1:p-EPS15:HGS:STAM:Clathrin
  EGF-like ligands:Ub-p-6Y-EGFR:p-Y371-CBL:GRB2:REPS2 = complex of REPS2, EGF-like ligands:Ub-p-6Y-EGFR:p-Y371-CBL:GRB2
  EGF-like ligands:Ub-p-6Y-EGFR:p-Y371-CBL:GRB2 = complex of 2 p-6Y-EGFR (Egfr), 2 ubiquitin, 2 EGF-like ligands, 2 p-Y371-CBL:GRB2
  p-6Y-EGFR (Egfr): with O4'-phospho-L-tyrosine at 1016, O4'-phospho-L-tyrosine at 1069, O4'-phospho-L-tyrosine at 1092, O4'-phospho-L-tyrosine at 1110, O4'-phospho-L-tyrosine at 1172, O4'-phospho-L-tyrosine at 1197
  ubiquitin = any of Uba52(1-76), Ubc(1-76), UBB(1-76), Rps27a(1-76)
  EGF-like ligands = any of EGF, TGFA(40-89), AREG, BTC(32-111), EREG(63-108), HBEGF(63-148)
  p-Y371-CBL:GRB2 = complex of GRB2-1, p-Y371-CBL
  p-Y371-CBL: with O4'-phospho-L-tyrosine at 371
  EGF-like ligands:p-6Y-EGFR:p-Y371-CBL:GRB2:CIN85:Endophilin:Epsin:EPS15L1:p-EPS15:HGS:STAM:Clathrin = complex of 2 GRB2-1, 2 p-6Y-EGFR (Egfr), Clathrin:AP-2 complex, p-Eps15:HGS:STAM, 2 EGF-like ligands, CIN85:endophilin, EPN1, 2 p-Y371-CBL, Eps15l1
  Clathrin:AP-2 complex = complex of AP-2 complex, Clathrin
  AP-2 complex = complex of AP2B1, AP2M1, Adaptor protein complex 2 (AP-2) large adaptins, AP2S1
  Clathrin = complex of 3 CLTA, 3 CLTC
  p-Eps15:HGS:STAM = complex of STAM, phospho-Eps15, HGS
  STAM = any of STAM, STAM2
  phospho-Eps15: with O4'-phospho-L-tyrosine at 849
  CIN85:endophilin = complex of SH3GLs, SH3KBP1 tetramer
  SH3KBP1 tetramer = complex of 4 Sh3kbp1
  LRP2:DAB2 = complex of DAB2, LRP2
  PICALM:VAMP2,3,8 = complex of PICALMs, VAMP2,3,8
  PICALMs = any of PICALM, SNAP91
  VAMP2,3,8 = any of VAMP2, VAMP3, VAMP8
  STON2,1:SYT dimers = complex of STON2,1, SYT dimers
  STON2,1 = any of STON2, STON1
  SYT dimers = any of SYT1 dimer, SYT2 dimer, SYT9 dimer, SYT11 dimer, SYT8 dimer
  SYT1 dimer = complex of 2 SYT1
  SYT2 dimer = complex of 2 SYT2
  SYT9 dimer = complex of 2 SYT9
  SYT11 dimer = complex of 2 SYT11
  SYT8 dimer = complex of 2 SYT8
  PIP2 = 1-phosphatidyl-1D-myo-inositol 4,5-bisphosphate(5-)
  ITSNs = any of ITSN1, ITSN2
  p-T156 AP-2 Complex = complex of AP2B1, Adaptor protein complex 2 (AP-2) large adaptins, p-T156 AP2M1 (Ap2m1), AP2S1
  p-T156 AP2M1 (Ap2m1): with O-phospho-L-threonine at 156
  clathrin triskelion = complex of 3 CLTC-1, 3 Clathrin light chains
  Clathrin light chains = any of Clta, CLTB
  NECAPs = any of NECAP1, NECAP2
  PACSIN dimers = any of PACSIN2 dimer, PACSIN1 dimer, PACSIN3 dimer
  PACSIN2 dimer = complex of 2 Pacsin2
  PACSIN1 dimer = complex of 2 Pacsin1
  PACSIN3 dimer = complex of 2 Pacsin3
  SNX9,18 = any of SNX9, SNX18
  TRIP10 dimer = complex of 2 TRIP10
  ARP2/3 complex = complex of ARPC5, ACTR2:ATP, ARPC1A, B2RZ72, ACTR3:ATP, ARPC3, ARPC2
  ACTR2:ATP = complex of ACTR2, ATP
  ACTR3:ATP = complex of ATP, ACTR3
  HIP1 dimer = complex of 2 HIP1
  DNM:GTP = complex of GTP, Dynamin
  Dynamin = any of Dnm2, DNM1, DNM3
  PI(4,5)P2:p-T156 AP-2:clathrin:ITSNs:EPS15:REPS1:SGIP1:NECAPs:AAK1:CLASP proteins:cargo:F-BAR proteins:BAR domain proteins:ARP2/3 complex:WASL:f-actin:HIP dimers:DNM:GTP = complex of PI(4,5)P2:p-T156 AP-2:clathrin:ITSNs:EPS15:REPS1:SGIP1:NECAPs:AAK1:CLASP proteins:cargo:F-BAR proteins:BAR domain proteins:ARP2/3 complex:WASL:f-actin:HIP dimers, DNM:GTP
Evidence (PubMed): 9092476, 23861397, 24581490, 20059951, 22505844, 21927000, 21927001, 22233676, 23891661, 21779028, 21445324, 23823722, 12952949, 20428113, 8552632, 9736607, 15318165, 23297414, 9635431, 15703209
Leads to: step 2

(2) Endophilins recruit synaptojanins to the clathrin-coated pit
Inputs: PI(4,5)P2:p-T156 AP-2:clathrin:ITSNs:EPS15:REPS1:SGIP1:NECAPs:AAK1:CLASP proteins:cargo:F-BAR proteins:BAR domain proteins:ARP2/3 complex:WASL:f-actin:HIP dimers:DNM:GTP [plasma membrane] + SYNJs,OCRL [cytosol]
Outputs: PI(4,5)P2:p-T156 AP-2:clathrin:ITSNs:EPS15:REPS1:SGIP1:NECAPs:AAK1:CLASP proteins:cargo:F-BAR proteins:BAR domain proteins:ARP2/3 complex:WASL:f-actin:HIP dimers:DNM:GTP:SYNJs [plasma membrane]
Where:
  SYNJs,OCRL = any of SYNJ1, SYNJ2, OCRL
  PI(4,5)P2:p-T156 AP-2:clathrin:ITSNs:EPS15:REPS1:SGIP1:NECAPs:AAK1:CLASP proteins:cargo:F-BAR proteins:BAR domain proteins:ARP2/3 complex:WASL:f-actin:HIP dimers:DNM:GTP:SYNJs = complex of PI(4,5)P2:p-T156 AP-2:clathrin:ITSNs:EPS15:REPS1:SGIP1:NECAPs:AAK1:CLASP proteins:cargo:F-BAR proteins:BAR domain proteins:ARP2/3 complex:WASL:f-actin:HIP dimers:DNM:GTP, SYNJs,OCRL
Evidence (PubMed): 17765681, 25107275, 17158794, 24966051, 9428629, 14622579, 19575674, 10542231, 24581490, 11082044, 22099461, 21316588, 21779028, 21445324, 21613550, 15260957, 14622578, 10535736, 19536138
Leads to: step 3

(3) SYNJ hydrolyze PI(4,5)P2 to PI(4)P
Inputs: PI(4,5)P2:p-T156 AP-2:clathrin:ITSNs:EPS15:REPS1:SGIP1:NECAPs:AAK1:CLASP proteins:cargo:F-BAR proteins:BAR domain proteins:ARP2/3 complex:WASL:f-actin:HIP dimers:DNM:GTP:SYNJs [plasma membrane] + H2O [cytosol]
Outputs: PI(4)P:p-T156 AP-2:clathrin:ITSNs:EPS15:REPS1:SGIP1:NECAPs:AAK1:CLASP proteins:cargo:F-BAR proteins:BAR domain proteins:ARP2/3 complex:WASL:f-actin:HIP dimers:DNM:GTP:SYNJs [plasma membrane] + Pi [cytosol]
Catalysed by: PI(4,5)P2:p-T156 AP-2:clathrin:ITSNs:EPS15:REPS1:SGIP1:NECAPs:AAK1:CLASP proteins:cargo:F-BAR proteins:BAR domain proteins:ARP2/3 complex:WASL:f-actin:HIP dimers:DNM:GTP:SYNJs [plasma membrane], phosphatidylinositol-4,5-bisphosphate 5-phosphatase activity (active unit: SYNJs,OCRL) (EC 3.1.3.36)
Where:
  PI(4)P:p-T156 AP-2:clathrin:ITSNs:EPS15:REPS1:SGIP1:NECAPs:AAK1:CLASP proteins:cargo:F-BAR proteins:BAR domain proteins:ARP2/3 complex:WASL:f-actin:HIP dimers:DNM:GTP:SYNJs = complex of CLASP proteins:cargo, AMPH:BIN1, Ghost homologue of SGIP1, f-actin, DNM:GTP, SH3GLs, PACSIN dimers, Ghost homologue of WASL,CTTN, ITSNs, 3 p-T156 AP-2 Complex, PI4P, TRIP10 dimer, 2 clathrin triskelion, AAK1, HIP1R dimer, FNBP1L dimer, FNBP1 dimer, REPS1, SYNJs,OCRL, ARP2/3 complex, HIP1 dimer, SNX9,18, EPS15, NECAPs
  PI4P = 1-phosphatidyl-1D-myo-inositol 4-phosphate
Evidence (PubMed): 21779028, 21613550, 20826345, 24581490, 18093523, 10535736
Leads to: step 4

(4) Dynamin-mediated GTP hydrolysis promotes vesicle scission
Inputs: PI(4)P:p-T156 AP-2:clathrin:ITSNs:EPS15:REPS1:SGIP1:NECAPs:AAK1:CLASP proteins:cargo:F-BAR proteins:BAR domain proteins:ARP2/3 complex:WASL:f-actin:HIP dimers:DNM:GTP:SYNJs [plasma membrane] + H2O [cytosol]
Outputs: PI(4)P:p-T156 AP-2:clathrin:ITSNs:EPS15:REPS1:SGIP1:NECAPs:AAK1:CLASP proteins:cargo:F-BAR proteins:BAR domain proteins:ARP2/3 complex:WASL:f-actin:HIP dimers:DNM:GDP:SYNJs [clathrin-coated endocytic vesicle membrane] + Pi [cytosol]
Catalysed by: PI(4)P:p-T156 AP-2:clathrin:ITSNs:EPS15:REPS1:SGIP1:NECAPs:AAK1:CLASP proteins:cargo:F-BAR proteins:BAR domain proteins:ARP2/3 complex:WASL:f-actin:HIP dimers:DNM:GTP:SYNJs [plasma membrane], GTPase activity (active unit: Dynamin) (EC 3.6.5.-)
Where:
  PI(4)P:p-T156 AP-2:clathrin:ITSNs:EPS15:REPS1:SGIP1:NECAPs:AAK1:CLASP proteins:cargo:F-BAR proteins:BAR domain proteins:ARP2/3 complex:WASL:f-actin:HIP dimers:DNM:GDP:SYNJs = complex of DNM:GDP, AMPH:BIN1, Ghost homologue of SGIP1, f-actin, SH3GLs, PACSIN dimers, Ghost homologue of WASL,CTTN, ITSNs, 3 p-T156 AP-2 Complex, PI4P, TRIP10 dimer, 2 clathrin triskelion, AAK1, HIP1R dimer, FNBP1L dimer, FNBP1 dimer, REPS1, SYNJs,OCRL, ARP2/3 complex, CLASP proteins:cargo, HIP1 dimer, SNX9,18, EPS15, NECAPs
  DNM:GDP = complex of GDP, Dynamin
Evidence (PubMed): 7877694, 20428113, 10559861, 21962517, 15318165, 24581490, 9635431, 21927000, 21927001
Leads to: step 5

(5) Clathrin recruits auxilins to the clathrin-coated vesicle
Inputs: PI(4)P:p-T156 AP-2:clathrin:ITSNs:EPS15:REPS1:SGIP1:NECAPs:AAK1:CLASP proteins:cargo:F-BAR proteins:BAR domain proteins:ARP2/3 complex:WASL:f-actin:HIP dimers:DNM:GDP:SYNJs [clathrin-coated endocytic vesicle membrane] + GAK,DNAJC6 [cytosol]
Outputs: PI(4)P:p-T156 AP-2:clathrin:ITSNs:EPS15:REPS1:SGIP1:NECAPs:AAK1:CLASP proteins:cargo:F-BAR proteins:BAR domain proteins:ARP2/3 complex:WASL:f-actin:HIP dimers:DNM:GDP:SYNJs:auxilin [clathrin-coated endocytic vesicle membrane]
Where:
  GAK,DNAJC6 = any of DNAJC6, GAK
  PI(4)P:p-T156 AP-2:clathrin:ITSNs:EPS15:REPS1:SGIP1:NECAPs:AAK1:CLASP proteins:cargo:F-BAR proteins:BAR domain proteins:ARP2/3 complex:WASL:f-actin:HIP dimers:DNM:GDP:SYNJs:auxilin = complex of DNM:GDP, Ghost homologue of SGIP1, f-actin, SH3GLs, 3 p-T156 AP-2 Complex, AAK1, HIP1R dimer, FNBP1 dimer, REPS1, GAK,DNAJC6, HIP1 dimer, SNX9,18, EPS15, AMPH:BIN1, PACSIN dimers, Ghost homologue of WASL,CTTN, ITSNs, PI4P, TRIP10 dimer, 2 clathrin triskelion, FNBP1L dimer, SYNJs,OCRL, ARP2/3 complex, CLASP proteins:cargo, NECAPs
Evidence (PubMed): 20033059, 15502812, 20826345, 26042225, 6146630, 11470803, 10625686, 8524399, 21779028, 21445324, 15502813, 17978091, 16798879
Leads to: step 6

(6) Auxilin recruits HSPA8:ATP to the clathrin-coated vesicle
Inputs: PI(4)P:p-T156 AP-2:clathrin:ITSNs:EPS15:REPS1:SGIP1:NECAPs:AAK1:CLASP proteins:cargo:F-BAR proteins:BAR domain proteins:ARP2/3 complex:WASL:f-actin:HIP dimers:DNM:GDP:SYNJs:auxilin [clathrin-coated endocytic vesicle membrane] + HSPA8:ATP [cytosol]
Outputs: PI(4)P:p-T156 AP-2:clathrin:ITSNs:EPS15:REPS1:SGIP1:NECAPs:AAK1:CLASP proteins:cargo:F-BAR proteins:BAR domain proteins:ARP2/3 complex:WASL:f-actin:HIP dimers:DNM:GDP:SYNJs:auxilin:HSPA8:ATP [clathrin-coated endocytic vesicle membrane]
Where:
  HSPA8:ATP = complex of ATP, HSPA8
  PI(4)P:p-T156 AP-2:clathrin:ITSNs:EPS15:REPS1:SGIP1:NECAPs:AAK1:CLASP proteins:cargo:F-BAR proteins:BAR domain proteins:ARP2/3 complex:WASL:f-actin:HIP dimers:DNM:GDP:SYNJs:auxilin:HSPA8:ATP = complex of DNM:GDP, Ghost homologue of SGIP1, f-actin, SH3GLs, 3 p-T156 AP-2 Complex, HSPA8:ATP, AAK1, HIP1R dimer, FNBP1 dimer, REPS1, GAK,DNAJC6, HIP1 dimer, SNX9,18, EPS15, AMPH:BIN1, PACSIN dimers, Ghost homologue of WASL,CTTN, ITSNs, PI4P, TRIP10 dimer, 2 clathrin triskelion, FNBP1L dimer, SYNJs,OCRL, ARP2/3 complex, CLASP proteins:cargo, NECAPs
Evidence (PubMed): 20033059, 17978091, 26042225, 6146630, 21278753, 21482805
Leads to: step 7

(7) HSPA8-mediated ATP hydrolysis promotes vesicle uncoating
Inputs: PI(4)P:p-T156 AP-2:clathrin:ITSNs:EPS15:REPS1:SGIP1:NECAPs:AAK1:CLASP proteins:cargo:F-BAR proteins:BAR domain proteins:ARP2/3 complex:WASL:f-actin:HIP dimers:DNM:GDP:SYNJs:auxilin:HSPA8:ATP [clathrin-coated endocytic vesicle membrane] + H2O [cytosol]
Outputs: clathrin:HSPA8:ADP [cytosol] + PI(4)P:p-T156 AP-2:ITSNs:EPS15:REPS1:SGIP1:NECAPs:AAK1:CLASP proteins:cargo:F-BAR proteins:BAR domain proteins:ARP2/3 complex:WASL:f-actin:HIP dimers:DNM:GDP:SYNJs:auxilin [clathrin-coated endocytic vesicle membrane] + Pi [cytosol]
Catalysed by: PI(4)P:p-T156 AP-2:clathrin:ITSNs:EPS15:REPS1:SGIP1:NECAPs:AAK1:CLASP proteins:cargo:F-BAR proteins:BAR domain proteins:ARP2/3 complex:WASL:f-actin:HIP dimers:DNM:GDP:SYNJs:auxilin:HSPA8:ATP [clathrin-coated endocytic vesicle membrane], ATP hydrolysis activity (active unit: HSPA8) (EC 3.6.1.3)
Where:
  clathrin:HSPA8:ADP = complex of HSPA8:ADP, 2 clathrin triskelion
  HSPA8:ADP = complex of HSPA8, ADP
  PI(4)P:p-T156 AP-2:ITSNs:EPS15:REPS1:SGIP1:NECAPs:AAK1:CLASP proteins:cargo:F-BAR proteins:BAR domain proteins:ARP2/3 complex:WASL:f-actin:HIP dimers:DNM:GDP:SYNJs:auxilin = complex of DNM:GDP, AMPH:BIN1, Ghost homologue of SGIP1, f-actin, SH3GLs, PACSIN dimers, Ghost homologue of WASL,CTTN, ITSNs, 3 p-T156 AP-2 Complex, PI4P, TRIP10 dimer, AAK1, HIP1R dimer, FNBP1L dimer, FNBP1 dimer, REPS1, SYNJs,OCRL, ARP2/3 complex, CLASP proteins:cargo, GAK,DNAJC6, HIP1 dimer, SNX9,18, EPS15, NECAPs
Evidence (PubMed): 20033059, 17978091, 26042225, 9100026, 6146630
Leads to: step 8

(8) RAB5 and GAPVD1 bind AP-2
Inputs: GGC-RAB5:GDP:GAPVD1 + PI(4)P:p-T156 AP-2:ITSNs:EPS15:REPS1:SGIP1:NECAPs:AAK1:CLASP proteins:cargo:F-BAR proteins:BAR domain proteins:ARP2/3 complex:WASL:f-actin:HIP dimers:DNM:GDP:SYNJs:auxilin
Outputs: PI(4)P:p-T156 AP-2:ITSNs:EPS15:REPS1:SGIP1:NECAPs:AAK1:CLASP proteins:cargo:F-BAR proteins:BAR domain proteins:ARP2/3 complex:WASL:f-actin:HIP dimers:DNM:GDP:SYNJs:auxilin
Takes place in: clathrin-coated endocytic vesicle membrane
Where:
  GGC-RAB5:GDP:GAPVD1 = complex of GAPVD1, GGC-RAB5:GDP
  GGC-RAB5:GDP = complex of GDP, GGC-RAB5
  GGC-RAB5 = any of GGC-RAB5A (Rab5a), GGC-RAB5B, GGC-RAB5C
  GGC-RAB5A (Rab5a): with S-geranylgeranyl-L-cysteine at 212, S-geranylgeranyl-L-cysteine at 213
  GGC-RAB5B: with S-geranylgeranyl-L-cysteine at 212, S-geranylgeranyl-L-cysteine at 213
  GGC-RAB5C: with S-geranylgeranyl-L-cysteine at 213, S-geranylgeranyl-L-cysteine at 214
  PI(4)P:p-T156 AP-2:ITSNs:EPS15:REPS1:SGIP1:NECAPs:AAK1:CLASP proteins:cargo:F-BAR proteins:BAR domain proteins:ARP2/3 complex:WASL:f-actin:HIP dimers:DNM:GDP:SYNJs:auxilin (as a complex) = complex of GGC-RAB5:GDP:GAPVD1, PI(4)P:p-T156 AP-2:ITSNs:EPS15:REPS1:SGIP1:NECAPs:AAK1:CLASP proteins:cargo:F-BAR proteins:BAR domain proteins:ARP2/3 complex:WASL:f-actin:HIP dimers:DNM:GDP:SYNJs:auxilin
Evidence (PubMed): 2115402, 16410077, 9427626, 21445324, 16103228, 25341920, 10559924, 19603039, 18981233, 15895077
Leads to: step 9

(9) Dissociation of AAK1 and dephosphorylation of AP-2 mu2
Inputs: PI(4)P:p-T156 AP-2:ITSNs:EPS15:REPS1:SGIP1:NECAPs:AAK1:CLASP proteins:cargo:F-BAR proteins:BAR domain proteins:ARP2/3 complex:WASL:f-actin:HIP dimers:DNM:GDP:SYNJs:auxilin [clathrin-coated endocytic vesicle membrane]
Outputs: PI(4)P:p-T156 AP-2:ITSNs:EPS15:REPS1:SGIP1:NECAPs:CLASP proteins:cargo:F-BAR proteins:BAR domain proteins:ARP2/3 complex:WASL:f-actin:HIP dimers:DNM:GDP:SYNJs:auxilinGGC-RAB5:GTP:GAPVD1 [clathrin-coated endocytic vesicle membrane] + AAK1 [cytosol]
Where:
  PI(4)P:p-T156 AP-2:ITSNs:EPS15:REPS1:SGIP1:NECAPs:CLASP proteins:cargo:F-BAR proteins:BAR domain proteins:ARP2/3 complex:WASL:f-actin:HIP dimers:DNM:GDP:SYNJs:auxilinGGC-RAB5:GTP:GAPVD1 = complex of GGC-RAB5:GTP:GAPVD1, PI(4)P:ITSNs:EPS15:REPS1:NECAPs:AP-2:SGIP1:CLASP proteins:cargo:F-BAR proteins:BAR domain proteins:ARP2/3 complex:WASL:f-actin:HIP dimers:DNM:GDP:SYNJs:auxilin
  GGC-RAB5:GTP:GAPVD1 = complex of GGC-RAB5:GTP, GAPVD1
  GGC-RAB5:GTP = complex of GGC-RAB5, GTP
  PI(4)P:ITSNs:EPS15:REPS1:NECAPs:AP-2:SGIP1:CLASP proteins:cargo:F-BAR proteins:BAR domain proteins:ARP2/3 complex:WASL:f-actin:HIP dimers:DNM:GDP:SYNJs:auxilin = complex of DNM:GDP, 3 AP-2 Complex, AMPH:BIN1, Ghost homologue of SGIP1, f-actin, SH3GLs, PACSIN dimers, Ghost homologue of WASL,CTTN, ITSNs, PI4P, TRIP10 dimer, HIP1R dimer, FNBP1L dimer, FNBP1 dimer, REPS1, SYNJs,OCRL, ARP2/3 complex, CLASP proteins:cargo, GAK,DNAJC6, HIP1 dimer, SNX9,18, EPS15, NECAPs
Evidence (PubMed): 16103228, 10559924, 18981233, 15895077

(10) Recruitment of AP-2 complex and clathrin
Inputs: AP-2 Complex [cytosol] + PI(4,5)P2:AP-2:clathrin:FCHO1,2:ITSNs:EPS15:REPS1:SGIP1 [plasma membrane] + AAK1 [cytosol] + NECAPs [cytosol] + clathrin triskelion [cytosol]
Outputs: PI(4,5)P2:AP-2:clathrin:FCHO1,2:ITSNs:EPS15:REPS1:SGIP1:NECAPs:AAK1 [plasma membrane]
Positive regulators: ARFGAP1:ARF6:GTP [cytosol]
Where:
  PI(4,5)P2:AP-2:clathrin:FCHO1,2:ITSNs:EPS15:REPS1:SGIP1 = complex of PI(4,5)P2:AP-2:clathrin, FCHO1,2 dimer, Ghost homologue of SGIP1, REPS1, ITSNs, EPS15
  PI(4,5)P2:AP-2:clathrin = complex of 2 AP-2 Complex, PIP2, clathrin triskelion
  FCHO1,2 dimer = any of FCHO1 dimer, FCHO2 dimer
  FCHO1 dimer = complex of 2 FCHO1
  FCHO2 dimer = complex of 2 FCHO2
  PI(4,5)P2:AP-2:clathrin:FCHO1,2:ITSNs:EPS15:REPS1:SGIP1:NECAPs:AAK1 = complex of AP-2 Complex, PI(4,5)P2:AP-2:clathrin:FCHO1,2:ITSNs:EPS15:REPS1:SGIP1, AAK1, NECAPs, clathrin triskelion
  ARFGAP1:ARF6:GTP = complex of Arfgap1, ARF6:GTP
  ARF6:GTP = complex of ARF6, GTP
Evidence (PubMed): 20211604, 11877457, 21499258, 11877461, 12447393, 16707488, 12847086, 19287005, 12213833, 1847920, 22863004, 11516654, 14617351, 14555962, 16880396, 21779028, 15802264, 15916959, 14581451, 17762867, 24130457, 16903783, 22815487, 26403691
Leads to: step 16, step 11

(11) AAK1 phosphorylates AP-2 mu subunit at T156
Inputs: PI(4,5)P2:AP-2:clathrin:FCHO1,2:ITSNs:EPS15:REPS1:SGIP1:NECAPs:AAK1 [plasma membrane] + ATP [cytosol]
Outputs: PI(4,5)P2:p-T156 AP-2:clathrin:FCHO1,2:ITSNs:EPS15:REPS1:SGIP1:NECAPs:AAK1 [plasma membrane] + ADP [cytosol]
Catalysed by: PI(4,5)P2:AP-2:clathrin:FCHO1,2:ITSNs:EPS15:REPS1:SGIP1:NECAPs:AAK1 [plasma membrane], protein serine/threonine kinase activity (active unit: AAK1) (EC 2.7.11.-)
Where:
  PI(4,5)P2:p-T156 AP-2:clathrin:FCHO1,2:ITSNs:EPS15:REPS1:SGIP1:NECAPs:AAK1 = complex of FCHO1,2 dimer, Ghost homologue of SGIP1, REPS1, PIP2, 3 p-T156 AP-2 Complex, ITSNs, NECAPs, AAK1, 2 clathrin triskelion, EPS15
Evidence (PubMed): 11877457, 11877461, 17494869, 11516654, 14617351
Leads to: step 12

(12) CLASP proteins and cargo are recruited to the nascent clathrin-coated pit
Inputs: CLASP proteins:cargo + PI(4,5)P2:p-T156 AP-2:clathrin:FCHO1,2:ITSNs:EPS15:REPS1:SGIP1:NECAPs:AAK1
Outputs: PI(4,5)P2:p-T156 AP-2:clathrin:FCHO1,2:ITSNs:EPS15:REPS1:SGIP1:NECAPs:AAK1:CLASP proteins:cargo
Takes place in: plasma membrane
Where:
  PI(4,5)P2:p-T156 AP-2:clathrin:FCHO1,2:ITSNs:EPS15:REPS1:SGIP1:NECAPs:AAK1:CLASP proteins:cargo = complex of CLASP proteins:cargo, PI(4,5)P2:p-T156 AP-2:clathrin:FCHO1,2:ITSNs:EPS15:REPS1:SGIP1:NECAPs:AAK1
Evidence (PubMed): 24789820, 23536704, 21779028, 20231386, 19296720, 16516836, 19696796, 19458185, 24186068, 16903783, 21187331, 17018281
Follows, from another pathway: AP-2 directly binds some endocytic cargo; LDLR is bound by DAB2 and ARH; DAB2 binds LRP2; Epsin family proteins bind ubiquitinated cargo; ARRB bind GPCRs; ARBB recruits GPCRs into clathrin-coated pits; AGFG1 binds VAMP7; STON2 binds SYT proteins; PICALM binds R-SNAREs
Leads to: step 13

(13) Clathrin recruits PIK3C2A
Inputs: PI(4,5)P2:p-T156 AP-2:clathrin:FCHO1,2:ITSNs:EPS15:REPS1:SGIP1:NECAPs:AAK1:CLASP proteins:cargo [plasma membrane] + Pik3c2a [cytosol]
Outputs: PI(4,5)P2:p-T156 AP-2:clathrin:FCHO1,2:ITSNs:EPS15:REPS1:SGIP1:NECAPs:AAK1:CLASP proteins:cargo:PIK3C2A [plasma membrane]
Where:
  PI(4,5)P2:p-T156 AP-2:clathrin:FCHO1,2:ITSNs:EPS15:REPS1:SGIP1:NECAPs:AAK1:CLASP proteins:cargo:PIK3C2A = complex of PI(4,5)P2:p-T156 AP-2:clathrin:FCHO1,2:ITSNs:EPS15:REPS1:SGIP1:NECAPs:AAK1:CLASP proteins:cargo, Pik3c2a
Evidence (PubMed): 11239472, 23823722, 10766823, 16215232, 24581490
Leads to: step 15, step 14

(14) F- and N- BAR domain proteins bind the clathrin-coated pit
Inputs: PI(4,5)P2:p-T156 AP-2:clathrin:FCHO1,2:ITSNs:EPS15:REPS1:SGIP1:NECAPs:AAK1:CLASP proteins:cargo:PIK3C2A [plasma membrane] + AMPH:BIN1 [cytosol] + FNBP1L dimer [cytosol] + SH3GLs [cytosol] + FNBP1 dimer [cytosol] + PACSIN dimers [cytosol] + SNX9,18 [cytosol] + TRIP10 dimer [cytosol]
Outputs: FCHO1,2 dimer [cytosol] + PI(4,5)P2:p-T156 AP-2:clathrin:ITSNs:EPS15:REPS1:SGIP1:NECAPs:AAK1:CLASP proteins:cargo:F-BAR proteins:BAR domain proteins [plasma membrane] + Pik3c2a [cytosol]
Positive regulators: PI(3,4)P2 [plasma membrane]
Where:
  PI(3,4)P2 = 1-phosphatidyl-1D-myo-inositol 3,4-bisphosphate
Evidence (PubMed): 15649145, 16326391, 15252009, 20448150, 24581490, 12057195, 20946875, 18388313, 21779028, 23823722, 21445324, 17540576, 17512409, 12952949, 16903783, 15703209

(15) Clathrin-associated PIK3C2A phosphorylates PI(4)P to PI(3,4)P2
Inputs: ATP [cytosol] + PI4P [plasma membrane]
Outputs: PI(3,4)P2 [plasma membrane] + ADP [cytosol]
Catalysed by: PI(4,5)P2:p-T156 AP-2:clathrin:FCHO1,2:ITSNs:EPS15:REPS1:SGIP1:NECAPs:AAK1:CLASP proteins:cargo:PIK3C2A [plasma membrane], 1-phosphatidylinositol-4-phosphate 3-kinase activity (active unit: Pik3c2a) (EC 2.7.1.154)
Evidence (PubMed): 11239472, 23823722, 10766823, 16215232, 24581490

(16) PIP5K1C phosphorylates PI(4)P to PI(4,5)P2
Inputs: ATP [cytosol] + PI4P [plasma membrane]
Outputs: PIP2 [plasma membrane] + ADP [cytosol]
Catalysed by: Pip5k1c [cytosol], 1-phosphatidylinositol-4-phosphate 5-kinase activity (active unit: Pip5k1c) (EC 2.7.1.68)
Evidence (PubMed): 16880396, 16707488, 19287005, 17035995, 24581490

(17) Initial binding of AP-2 and clathrin to PI(4,5)P2
Inputs: 2 AP-2 Complex [cytosol] + PIP2 [plasma membrane] + clathrin triskelion [cytosol]
Outputs: PI(4,5)P2:AP-2:clathrin [plasma membrane]
Evidence (PubMed): 20448150, 1847920, 22863004, 10559856, 19809571, 23891661, 21779028, 19296720, 21613550, 21445324, 15916959, 19713939, 19776351, 21883765, 15339664, 26403691

Participating genes (sub-pathways included) (138): Aak1, Actr2, Actr3, Adrb2, Agfg1, Agtr1a, Amph, Ap2a1, Ap2a2, Ap2b1, Ap2m1, Ap2s1, Apob, Areg, Arf6, Arfgap1, Arpc1a, Arpc2, Arpc3, Arpc5, Arrb1, Arrb2, Avp, Avpr2, B2RZ72, Bin1, Btc, Cbl, Cd3d, Cd3g, Cd4, Cftr, Chrm2, Clta, Cltb, Cltc, Cops2, Cops3, Cops4, Cops5, Cops6, Cops7a, Cops7b, Cops8, Dab2, Dnajc6, Dnm1, Dnm2, Dnm3, Dvl2, Egf, Egfr, Epn1, Epn2, Eps15, Eps15l1, Ereg, Fcho1, Fcho2, Fnbp1, Fnbp1l, Fzd4, Gak, Gapvd1, Gps1, Grb2, Grk2, Grk3, Hbegf, Hgs, Hip1, Hip1r, Hspa8, Igf2r, Il7r, Itsn1, Itsn2, Kiaa0319, Ldlr, Ldlrap1, Lrp2, M6pr, Necap1, Necap2, Nedd8, Ocrl, Pacsin1, Pacsin2, Pacsin3, Picalm, Pik3c2a, Pip5k1c, Q2M2S1, Rab5a, Rab5b, Rab5c, Reps1, Reps2, Rps27a, Scarb2, Sh3gl1, Sh3gl2, Sh3gl3, Sh3kbp1, Slc18a3, Slc2a8, Snap91, Snx18, Snx9, Stam, Stam2, Ston1, Ston2, Synj1, Synj2, Syt1, Syt11, Syt2, Syt8, Syt9, Tacr1, Tf, Tfrc, Tgfa, Tgoln2, Tor1a, Trip10, Uba52, Ubb, Ubc, Ubqln1, Ubqln2, Vamp2, Vamp3, Vamp4, Vamp7, Vamp8, Wnt5a

Pathway: Clathrin-mediated endocytosis
Reactome R-RNO-8856828

Part of: Membrane Trafficking
Child pathways:
- Cargo recognition for clathrin-mediated endocytosis

Evidence (PubMed): 8953040, 12353027, 21447041, 27092250, 26829388, 19754444, 26042225, 24581490, 19092055, 20059951, 26872272, 23891661, 26246598, 21779028, 21445324, 23823722, 16516836, 20428113, 8552632, 9736607, 26403691, 24789820, 9092476, 17620409, 19696798, 25085911, 23637288, 24186068, 22233676, 21613550, 19296720, 1177317, 19458185, 16903783, 15339664, 15703209